Ribosome 30S subunit in Klebsiella aerogenes KCTC 2190

Genome GCF_000215745.1 (Gammaproteobacteria); 21 of 21 orthologous groups present.

- RpsA, Ribosomal protein S1 (COG0539): EAE_RS15420 (WP_015367470.1, 557 aa)
- RpsB, Ribosomal protein S2 (COG0052): EAE_RS11845 (WP_004858107.1, 241 aa)
- RpsC, Ribosomal protein S3 (COG0092): EAE_04925 (WP_002919766.1, 232 aa)
- RpsD, Ribosomal protein S4 or related protein (COG0522): EAE_RS04930 (WP_002919224.1, 206 aa)
- RpsE, Ribosomal protein S5 (COG0098): EAE_RS04965 (WP_015703641.1, 167 aa)
- RpsF, Ribosomal protein S6 (COG0360): EAE_RS09630 (WP_004098001.1, 131 aa)
- RpsG, Ribosomal protein S7 (COG0049): EAE_RS05085 (WP_015369416.1, 156 aa)
- RpsH, Ribosomal protein S8 (COG0096): EAE_RS04980 (WP_008807048.1, 130 aa)
- RpsI, Ribosomal protein S9 (COG0103): EAE_04510 (WP_000829818.1, 130 aa)
- RpsJ, Ribosomal protein S10 (COG0051): EAE_RS05055 (WP_001181005.1, 103 aa)
- RpsK, Ribosomal protein S11 (COG0100): EAE_04840 (WP_004388621.1, 129 aa)
- RpsL, Ribosomal protein S12 (COG0048): EAE_RS05090 (WP_000246815.1, 124 aa)
- RpsM, Ribosomal protein S13 (COG0099): EAE_RS04940 (WP_015369429.1, 118 aa)
- RpsN, Ribosomal protein S14 (COG0199): EAE_RS04985 (WP_002919667.1, 101 aa)
- RpsO, Ribosomal protein S15P/S13E (COG0184): EAE_RS04320 (WP_015369527.1, 89 aa)
- RpsP, Ribosomal protein S16 (COG0228): EAE_RS01155 (WP_015370257.1, 82 aa)
- RpsQ, Ribosomal protein S17 (COG0186): EAE_RS05005 (WP_002438707.1, 84 aa)
- RpsR, Ribosomal protein S18 (COG0238): EAE_09450 (WP_000135199.1, 75 aa)
- RpsS, Ribosomal protein S19 (COG0185): EAE_04935 (WP_001138115.1, 92 aa)
- RpsT, Ribosomal protein S20 (COG0268): EAE_RS11060 (WP_001518655.1, 87 aa)
- RpsU, Ribosomal protein S21 (COG0828): EAE_03680 (WP_001144069.1, 71 aa)
